L-arginine biosynthesis in Paracoccus sulfuroxidans

Class: Amino-acid biosynthesis. Proteins placed by automatic annotation (unreviewed entries).

Sub-pathway: N(2)-acetyl-L-ornithine from L-glutamate
Step 1 of 4: amino-acid N-acetyltransferase (EC 2.3.1.1); glutamate N-acetyltransferase (EC 2.3.1.35). Genes: argJ (IQ24_01254, A0A562NW15)
  L-glutamate + acetyl-CoA = N-acetyl-L-glutamate + CoA + H(+) [RHEA:24292]
  N(2)-acetyl-L-ornithine + L-glutamate = N-acetyl-L-glutamate + L-ornithine [RHEA:15349]
Step 2 of 4: acetylglutamate kinase (EC 2.7.2.8). Genes: argB (IQ24_01376, A0A562NUW4)
  N-acetyl-L-glutamate + ATP = N-acetyl-L-glutamyl 5-phosphate + ADP [RHEA:14629]
Step 3 of 4: N-acetyl-gamma-glutamyl-phosphate reductase (EC 1.2.1.38). Genes: argC (IQ24_02196, A0A562NNR0)
  N-acetyl-L-glutamate 5-semialdehyde + phosphate + NADP(+) = N-acetyl-L-glutamyl 5-phosphate + NADPH + H(+) [RHEA:21588]
Step 4 of 4: acetylornithine transaminase (EC 2.6.1.11). Genes: argD (IQ24_03408, A0A562NCQ0)
  N(2)-acetyl-L-ornithine + 2-oxoglutarate = N-acetyl-L-glutamate 5-semialdehyde + L-glutamate [RHEA:18049]

Sub-pathway: carbamoyl phosphate from bicarbonate
Step 1 of 1: carbamoyl-phosphate synthase (glutamine-hydrolyzing) (EC 6.3.5.5). Genes: carA (IQ24_01625, A0A562NTV0)
  hydrogencarbonate + L-glutamine + 2 ATP + H2O = carbamoyl phosphate + L-glutamate + 2 ADP + phosphate + 2 H(+) [RHEA:18633]
  L-glutamine + H2O = L-glutamate + NH4(+) [RHEA:15889]
Step 1 of 1: carbamoyl-phosphate synthase (glutamine-hydrolyzing) (EC 6.3.5.5); carbamoyl-phosphate synthase (ammonia) (EC 6.3.4.16). Genes: carB (IQ24_03673, A0A562NBI6)
  hydrogencarbonate + L-glutamine + 2 ATP + H2O = carbamoyl phosphate + L-glutamate + 2 ADP + phosphate + 2 H(+) [RHEA:18633]
  hydrogencarbonate + NH4(+) + 2 ATP = carbamoyl phosphate + 2 ADP + phosphate + 2 H(+) [RHEA:18029]

Sub-pathway: L-arginine from L-ornithine and carbamoyl phosphate
Step 2 of 3: argininosuccinate synthase (EC 6.3.4.5). Genes: argG (IQ24_03267, A0A562NFS9)
  L-citrulline + L-aspartate + ATP = 2-(N(omega)-L-arginino)succinate + AMP + diphosphate + H(+) [RHEA:10932]
Step 3 of 3: argininosuccinate lyase (EC 4.3.2.1). Genes: argH (IQ24_03391, A0A562NCL0)
  2-(N(omega)-L-arginino)succinate = fumarate + L-arginine [RHEA:24020]
